Organism: Barnesiella viscericola DSM 18177. Proteins placed by automatic annotation (unreviewed entries).

Member: tRNA (guanine(46)-N(7))-methyltransferase (EC 2.1.1.33). Genes: trmB (BARVI_06605, W0ENZ7)
  guanosine(46) in tRNA + S-adenosyl-L-methionine = N(7)-methylguanosine(46) in tRNA + S-adenosyl-L-homocysteine [RHEA:42708]

Pathway: N(7)-methylguanine-tRNA biosynthesis (trna modification) in Barnesiella viscericola DSM 18177.
